Organism: Genlisea aurea. Proteins placed by automatic annotation (unreviewed entries).

Sub-pathway: L-methionine from S-methyl-5-thio-alpha-D-ribose 1-phosphate
Step 5 of 6: acireductone dioxygenase (Fe(2+)-requiring) (EC 1.13.11.54); acireductone dioxygenase (Ni(2+)-requiring) (EC 1.13.11.53). Genes: M569_07900 (S8DUQ7)
  1,2-dihydroxy-5-(methylsulfanyl)pent-1-en-3-one + O2 = 4-methylsulfanyl-2-oxobutanoate + formate + 2 H(+) [RHEA:24504]
  1,2-dihydroxy-5-(methylsulfanyl)pent-1-en-3-one + O2 = 3-(methylsulfanyl)propanoate + CO + formate + 2 H(+) [RHEA:14161]

Pathway: L-methionine biosynthesis via salvage pathway (amino-acid biosynthesis) in Genlisea aurea.
